RNA processing > pre-mRNA splicing > spliceosome assembly and disassembly > Intron-Lariat Spliceosome (ILS) complex > helicase component Prp43
Lolium perenne, MapMan bin assignment (PLAZA 5.0)

Identifier: 16.2.7.3.3
Parent bin: RNA processing > pre-mRNA splicing > spliceosome assembly and disassembly > Intron-Lariat Spliceosome (ILS) complex

Genes assigned to this bin (1):
- V3.Lp_chr4_0G21758
